# Exopolysaccharide biosynthesis - Olleya aquimaris
KEGG pathway oaq00543
Organism: Olleya aquimaris (Prokaryotes > Bacteria > Bacteroidota > Olleya)
Genes are placed on KEGG's reference pathway by orthology. The organism may not use every step.
Class: Metabolism > Glycan biosynthesis and metabolism

Genes
DZC78_09195: MBOAT family protein [K19294]
DZC78_12795: serine acetyltransferase [K00640; EC 2.3.1.30]
DZC78_14840: serine acetyltransferase [K00640; EC 2.3.1.30]
